One subsystem of EMBL GEMs Kingella kingae Vir5453, a genome-scale metabolic model of Kingella kingae Vir5453: 27 reactions and 20 genes.
The model file names no subsystems; reactions are grouped by the subsystem or pathway that their identifiers have in BiGG, VMH, KEGG or MetaCyc, so a group may be only a fragment of its pathway.

1. 4-aminobutyrate transaminase, EC 2.6.1.19
   4-Aminobutanoate + 2-Oxoglutarate → L-Glutamate + Succinic semialdehyde  (cytosol)
   Genes: WP_032133023.1

2. N-acetylglutamate synthase, EC 2.3.1.1
   Acetyl-CoA + L-Glutamate → N-Acetyl-L-glutamate + Coenzyme A + H+  (cytosol)
   Genes: argJ or WP_043903210.1

3. Acetylglutamate kinase, EC 2.7.2.8
   N-Acetyl-L-glutamate + ATP → N-Acetyl-L-glutamyl 5-phosphate + ADP  (cytosol)
   Genes: WP_043902997.1

4. N-acetyl-g-glutamyl-phosphate reductase, EC 1.2.1.38
   N-Acetyl-L-glutamate 5-semialdehyde + Nicotinamide adenine dinucleotide phosphate + Phosphate ⇌ N-Acetyl-L-glutamyl 5-phosphate + H+ + Nicotinamide adenine dinucleotide phosphate - reduced  (cytosol)
   Genes: WP_038317134.1

5. Acetylornithine transaminase, EC 2.6.1.11
   N2-Acetyl-L-ornithine + 2-Oxoglutarate ⇌ N-Acetyl-L-glutamate 5-semialdehyde + L-Glutamate  (cytosol)
   Genes: WP_043903204.1

6. Glutamate 5-kinase, EC 2.7.2.11
   ATP + L-Glutamate → ADP + L-Glutamate 5-phosphate  (cytosol)
   Genes: WP_043903009.1

7. Glutamate-5-semialdehyde dehydrogenase, EC 1.2.1.41
   L-Glutamate 5-phosphate + H+ + Nicotinamide adenine dinucleotide phosphate - reduced → L-Glutamate 5-semialdehyde + Nicotinamide adenine dinucleotide phosphate + Phosphate  (cytosol)
   Genes: WP_038306576.1

8. L-glutamate 5-semialdehyde dehydratase (spontaneous)
   L-Glutamate 5-semialdehyde → 1-Pyrroline-5-carboxylate + H+ + H2O  (cytosol)
   Genes: none (spontaneous)

9. 1-pyrroline-5-carboxylate dehydrogenase, EC 1.5.1.12
   1-Pyrroline-5-carboxylate + 2 H2O + Nicotinamide adenine dinucleotide → L-Glutamate + H+ + Nicotinamide adenine dinucleotide - reduced  (cytosol)
   Genes: WP_043903099.1

10. Pyrroline-5-carboxylate reductase, EC 1.5.1.2
   1-Pyrroline-5-carboxylate + 2 H+ + Nicotinamide adenine dinucleotide phosphate - reduced → Nicotinamide adenine dinucleotide phosphate + L-Proline  (cytosol)
   Genes: WP_043903126.1

11. Proline dehydrogenase, EC 1.5.99.8
   Flavin adenine dinucleotide oxidized + L-Proline → 1-Pyrroline-5-carboxylate + Flavin adenine dinucleotide reduced + H+  (cytosol)
   Genes: WP_043903099.1

12. Acetylornithine deacetylase, EC 3.5.1.16
   N2-Acetyl-L-ornithine + H2O → Acetate + Ornithine  (cytosol)

13. Ornithine carbamoyltransferase, EC 2.1.3.3
   Carbamoyl phosphate + Ornithine ⇌ L-Citrulline + H+ + Phosphate  (cytosol)
   Genes: WP_038312252.1

14. Argininosuccinate synthase, EC 6.3.4.5
   L-Aspartate + ATP + L-Citrulline → AMP + N(omega)-(L-Arginino)succinate + H+ + Diphosphate  (cytosol)
   Genes: WP_038316982.1

15. Argininosuccinate lyase, EC 4.3.2.1
   N(omega)-(L-Arginino)succinate ⇌ L-Arginine + Fumarate  (cytosol)
   Genes: WP_038316261.1 or WP_038316982.1

16. Arginine decarboxylase, EC 4.1.1.19
   L-Arginine + H+ → Agmatine + CO2  (cytosol)
   Genes: WP_003789198.1

17. Agmatinase, EC 3.5.3.11
   Agmatine + H2O → Putrescine + Urea  (cytosol)
   Genes: WP_038316880.1

18. Spermidine synthase, EC 2.5.1.16
   S-Adenosylmethioninamine + Putrescine → 5-Methylthioadenosine + H+ + Spermidine  (cytosol)
   Genes: WP_038317424.1 or WP_043903078.1

19. Methylthioadenosine nucleosidase, EC 3.2.2.9
   5-Methylthioadenosine + H2O → 5-Methylthio-D-ribose + Adenine  (cytosol)
   Genes: WP_019389987.1

20. Arginine succinyltransferase, EC 2.3.1.109
   L-Arginine + Succinyl-CoA → Coenzyme A + H+ + N2-Succinyl-L-arginine  (cytosol)

21. Succinylarginine dihydrolase, EC 3.5.3.23
   2 H+ + 2 H2O + N2-Succinyl-L-arginine → CO2 + 2 Ammonium + N2-Succinyl-L-ornithine  (cytosol)
   Genes: WP_043903204.1

22. Succinylornithine transaminase, EC 2.6.1.81
   2-Oxoglutarate + N2-Succinyl-L-ornithine → L-Glutamate + N2-Succinyl-L-glutamate 5-semialdehyde  (cytosol)
   Genes: WP_043903204.1

23. Succinylglutamic semialdehyde dehydrogenase, EC 1.2.1.71
   H2O + Nicotinamide adenine dinucleotide + N2-Succinyl-L-glutamate 5-semialdehyde → 2 H+ + Nicotinamide adenine dinucleotide - reduced + N2-Succinyl-L-glutamate  (cytosol)

24. Succinylglutamate desuccinylase, EC 3.5.1.96
   H2O + N2-Succinyl-L-glutamate → L-Glutamate + Succinate  (cytosol)

25. Adenosylmethionine decarboxylase, EC 4.1.1.50
   S-Adenosyl-L-methionine + H+ → S-Adenosylmethioninamine + CO2  (cytosol)
   Genes: WP_019389706.1

26. Arginine decarboxylase, EC 4.1.1.19
   L-Arginine + H+ → Agmatine + CO2  (periplasm)
   Genes: WP_003789198.1

27. Carbamoyl-phosphate synthase (glutamine-hydrolysing), EC 6.3.5.5
   2 ATP + L-Glutamine + H2O + Bicarbonate → 2 ADP + Carbamoyl phosphate + L-Glutamate + 2 H+ + Phosphate  (cytosol)
   Genes: WP_043902989.1

Genes: WP_032133023.1, WP_043902997.1, argJ, WP_043903210.1, WP_043903204.1, WP_019389706.1, WP_038316880.1, WP_038317134.1, WP_003789198.1, WP_038316261.1, WP_038316982.1, WP_043902989.1, WP_038306576.1, WP_043903009.1, WP_019389987.1, WP_038312252.1, WP_043903099.1, WP_043903126.1, WP_038317424.1, WP_043903078.1

Subsystem: Arginine and proline metabolism